Base excision repair - Thauera humireducens Piv1
KEGG pathway thau03410
Organism: Thauera humireducens Piv1 (Prokaryotes > Bacteria > Betaproteobacteria > Thauera)
Genes are placed on KEGG's reference pathway by orthology. The organism may not use every step.
Class: Genetic Information Processing > Replication and repair

Base excision repair (BER) is the predominant DNA damage repair pathway for the processing of small base lesions, derived from oxidation and alkylation damages. BER is normally defined as DNA repair initiated by lesion-specific DNA glycosylases and completed by either of the two sub-pathways: short-patch BER where only one nucleotide is replaced and long-patch BER where 2-13 nucleotides are replaced. Each sub-pathway of BER relies on the formation of protein complexes that assemble at the site of the DNA lesion and facilitate repair in a coordinated fashion. This process of complex formation appears to provide an increase in specificity and efficiency to the BER pathway, thereby facilitating the maintenance of genome integrity by preventing the accumulation of highly toxic repair intermediates.

Genes:
- nth (C4PIVTH_4108): endonuclease III [K10773; EC 3.2.2.-, 4.2.99.18]
- C4PIVTH_1256: Single-stranded DNA-binding protein [K10800; EC 3.2.2.-]
- mutY (C4PIVTH_1504): Adenine DNA glycosylase [K03575; EC 3.2.2.31]
- mutM (C4PIVTH_1861): DNA-formamidopyrimidine glycosylase [K10563; EC 3.2.2.23, 4.2.99.18]
- C4PIVTH_4125: 3-methyladenine DNA glycosylase 2 [K01247; EC 3.2.2.21]
- tag (C4PIVTH_2367): DNA-3-methyladenine glycosylase 1 [K01246; EC 3.2.2.20]
- C4PIVTH_3661: Type-4 uracil-DNA glycosylase [K21929; EC 3.2.2.27]
- C4PIVTH_0939: DNA uridine endonuclease [K01142; EC 3.1.11.2]
- C4PIVTH_2320: Exodeoxyribonuclease III [K01142; EC 3.1.11.2]
- polA (C4PIVTH_1592): DNA polymerase I [K02335; EC 2.7.7.7]
- recJ (C4PIVTH_3292): ssDNA-specific exonuclease RecJ [K07462; EC 3.1.-.-]
- ligA (C4PIVTH_3757): DNA ligase [K01972; EC 6.5.1.2]
